AGORA2 Streptococcus mutans ERR2221174, a genome-scale metabolic model of Streptococcus mutans ERR2221174: subsystems with one or two reactions

- 2-Hydroxymuconate ⇌ 4-Oxalocrotonate in the cytosol. 4-oxalocrotonate tautomerase (EC 5.3.2.6), encoded by ERR2221174.contigs.RAST.CDS.1676.
- 2-Carboxy-2,5-dihydro-5-oxofuran-2-acetate + H+ → 5-Oxo-4,5-dihydrofuran-2-acetate + CO2 in the cytosol. 4-carboxymuconolactone decarboxylase (EC 4.1.1.44), encoded by ERR2221174.contigs.RAST.CDS.170.
Subsystem: Benzoate degradation

- L-arabinitol + NADP+ ⇌ L-arabinose + H+ + NADPH in the cytosol. L-arabinitol:NADP oxidoreductase (EC 1.1.1.21), encoded by ERR2221174.contigs.RAST.CDS.858.
- L-Ribulose 5-phosphate ⇌ D-xylulose 5-phosphate(2-) in the cytosol. L-ribulose-phosphate 4-epimerase (EC 5.1.3.4), encoded by ERR2221174.contigs.RAST.CDS.697.
Subsystem: Pentose and glucuronate interconversions

- 8-Amino-7-oxononanoate + S-Adenosyl-L-methionine ⇌ S-Adenosyl-4-methylthio-2-oxobutanoate + 7,8-Diaminononanoate in the cytosol. adenosylmethionine-8-amino-7-oxononanoate transaminase (EC 2.6.1.62), encoded by ERR2221174.contigs.RAST.CDS.496.
- Holocarboxylase (biotin covalent bound to Lys residue of apoC) + ATP + Bicarbonate → ADP + Carboxybiotin-carboxyl-carrier protein + H+ + phosphate in the cytosol. biotin-carboxyl-carrier-protein:carbon-dioxide ligase (ADP-forming), encoded by ERR2221174.contigs.RAST.CDS.365 and unknown gene and ERR2221174.contigs.RAST.CDS.1933 and ERR2221174.contigs.RAST.CDS.363.
Subsystem: Biotin metabolism

- L-ascorbate-6-phosphate + H2O → 3-keto-L-gulonate-6-phosphate + H+ in the cytosol. L-ascorbate 6-phosphate lactonase (EC 3.1.1.-), encoded by ERR2221174.contigs.RAST.CDS.682.
Subsystem: Ascorbate and aldarate metabolism

- Benzamide + H2O → benzoate + Ammonium in the cytosol. Acylamide aminohydrolase (EC 3.5.1.4), encoded by ERR2221174.contigs.RAST.CDS.1330.
Subsystem: Aminobenzoate degradation

- dTTP + D-Glucose 1-phosphate + H+ → dTDP-glucose(2-) + Diphosphate in the cytosol. Glucose-1-Phosphate Thymidylyltransferase (EC 2.7.7.24), encoded by ERR2221174.contigs.RAST.CDS.1826.
- dTDP-glucose(2-) → dTDP-4-dehydro-6-deoxy-alpha-D-glucose(2-) + H2O in the cytosol. DTDPglucose 4, 6-Dehydratase (EC 4.2.1.46), encoded by ERR2221174.contigs.RAST.CDS.1823.
Subsystem: Nucleotide sugar metabolism

- L-Glutamyl-tRNA(Glu) + H+ + NADPH → L-Glutamate 1-semialdehyde + NADP+ + tRNA (Glu) in the cytosol. glutamyl-tRNA reductase (EC 1.2.1.70), no gene assigned.
- ATP + L-glutamate + tRNA (Glu) → AMP + L-Glutamyl-tRNA(Glu) + Diphosphate in the cytosol. Glutamyl-tRNA synthetase (EC 6.1.1.17), encoded by ERR2221174.contigs.RAST.CDS.541.
Subsystem: tRNA Charging

- CO2 + H2O ⇌ H+ + Bicarbonate in the cytosol. Carboxylic Acid Dissociation (EC 4.2.1.1), encoded by ERR2221174.contigs.RAST.CDS.1949 or ERR2221174.contigs.RAST.CDS.543.
Subsystem: Miscellaneous

- Hydrogen sulfide + 2 O2 → 2 H+ + sulfate in the cytosol. Hydrogen sulfide oxidation, no gene assigned.
- H+ + NADPH + Oxidized thioredoxin ⇌ NADP+ + Reduced thioredoxin in the cytosol. Thioredoxin reductase (EC 1.8.1.9), encoded by ERR2221174.contigs.RAST.CDS.1201 or ERR2221174.contigs.RAST.CDS.827.
Subsystem: Sulfur metabolism

- 2-phosphonatoglycolate(3-) + H2O → glycolate + phosphate in the cytosol. Phosphoglycolate Phosphatase (EC 3.1.3.18), encoded by ERR2221174.contigs.RAST.CDS.106.
Subsystem: Glyoxylate and dicarboxylate metabolism

- H2O + Diphosphate → H+ + 2 phosphate in the cytosol. Inorganic Diphosphatase (EC 3.6.1.1), encoded by ERR2221174.contigs.RAST.CDS.40.
Subsystem: Oxidative phosphorylation

- ATP + Lipoate ⇌ lipoyl-AMP(1-) + Diphosphate in the cytosol. RE1944 (EC 2.3.1.65), encoded by ERR2221174.contigs.RAST.CDS.330.
Subsystem: Lipoate metabolism

- 2 H+ + 2 superoxide → Hydrogen peroxide + O2 in the cytosol. Superoxide Dismutase (EC 1.15.1.1), encoded by ERR2221174.contigs.RAST.CDS.613.
- Hydrogen peroxide + Reduced thioredoxin → 2 H2O + Oxidized thioredoxin in the cytosol. hydrogen peroxide reductase (thioredoxin) (EC 1.11.1.7), encoded by ERR2221174.contigs.RAST.CDS.976.
Subsystem: ROS detoxification

- ATP + L-cysteine + 1-deoxy-D-xylulose 5-phosphate + L-tyrosine → 4-Hydroxy-benzyl alcohol + 4-Methyl-5-(2-phosphoethyl)-thiazole + L-alanine + AMP + CO2 + H2O + H+ + Diphosphate in the cytosol. thiazole phosphate synthesis, encoded by unknown genes and ERR2221174.contigs.RAST.CDS.1711.
- ATP + Thiamin → AMP + H+ + Thiamine diphosphate in the cytosol. Thiamin Pyrophosphokinase (Ec 2.7.6.2), encoded by ERR2221174.contigs.RAST.CDS.519.
Subsystem: Thiamine metabolism